Escherichia coli 210205630
==========================

Carbohydrate-active enzymes of this genome, by CAZy family (locus or protein name [GenBank protein]).
Taxonomy ID: 562
Lineage: cellular organisms; Bacteria; Pseudomonadati; Pseudomonadota; Gammaproteobacteria; Enterobacterales; Enterobacteriaceae; Escherichia
Glycoside Hydrolases (GH) in 54 proteins; GlycosylTransferases (GT) in 40 proteins; Carbohydrate Esterases (CE) in 7 proteins; Carbohydrate-Binding Modules (CBM) in 8 proteins

GH1
  A9C00_08670 [ANQ05097.1]
  A9C00_14245 [ANQ03098.1]
  A9C00_02230 [ANQ00897.1]
  A9C00_09700 [ANQ05108.1]
GH2
  A9C00_10725 [ANQ02445.1]
  A9C00_19850 (LacZ) [ANQ04110.1]
  A9C00_02825 [ANQ01011.1]
GH3
  A9C00_05560 [ANQ01513.1]
  A9C00_24685 [ANQ04988.1]
GH4
  A9C00_03445 [ANQ01124.1]
  A9C00_16400 [ANQ03479.1]
  A9C00_14030 (fragment) [ANQ03058.1]
GH8
  A9C00_13160 [ANQ02898.1]
GH13
  A9C00_13415 [ANQ02941.1]
  A9C00_04470 [ANQ01317.1]
  A9C00_00890 [ANQ00649.1]
  A9C00_17075 [ANQ03604.1]
GH23
  A9C00_00245 (EmtA) [ANQ00531.1]
  A9C00_18050 [ANQ03777.1]
  A9C00_10080 [ANQ02322.1]
  A9C00_08010 [ANQ01959.1]
GH23+CBM50+CBM50
  A9C00_19190 [ANQ03987.1]
GH24
  A9C00_02480 [ANQ00945.1]
  A9C00_22130 [ANQ04523.1]
  A9C00_22895 [ANQ04664.1]
  A9C00_17810 [ANQ03735.1]
GH25
  A9C00_05395 [ANQ01482.1]
GH31
  A9C00_15060 [ANQ03239.1]
GH32
  A9C00_24070 [ANQ04879.1]
  A9C00_06915 [ANQ01761.1]
GH36
  A9C00_24060 [ANQ04877.1]
GH37
  A9C00_13095 [ANQ02888.1]
  A9C00_00265 [ANQ00535.1]
GH38
  A9C00_21700 [ANQ04452.1]
GH63
  A9C00_10745 [ANQ02449.1]
GH65
  A9C00_00925 [ANQ00656.1]
GH73
  A9C00_24545 [ANQ04963.1]
  A9C00_13410 [ANQ02940.1]
GH77
  A9C00_12375 [ANQ02749.1]
GH102
  A9C00_09190 [ANQ02165.1]
GH103
  A9C00_08595 [ANQ02052.1]
GH186
  A9C00_24380 (MdoG) [ANQ04931.1]
  A9C00_01620 (MdoD) [ANQ00783.1]
GHnc
  A9C00_25465 [ANQ05440.1]
  A9C00_26780 [ANQ05608.1]
  A9C00_09405 (fragment) [ANQ02204.1]
  A9C00_25185 [ANQ05295.1]
  A9C00_25100 [ANQ05279.1]
  A9C00_24625 [ANQ04978.1]
GT2
  A9C00_05080 [ANQ01419.1]
  A9C00_24035 [ANQ04873.1]
  A9C00_23920 [ANQ04854.1]
  A9C00_05095 [ANQ01422.1]
  A9C00_05180 [ANQ01439.1]
  A9C00_06195 [ANQ01627.1]
  A9C00_13670 [ANQ02992.1]
  A9C00_24385 [ANQ05238.1]
  A9C00_05200 [ANQ01443.1]
  A9C00_13170 (BcsA) [ANQ02900.1]
  A9C00_05100 [ANQ01423.1]
  A9C00_19930 [ANQ04124.1]
GT4
  A9C00_13735 [ANQ03005.1]
  A9C00_13710 [ANQ03000.1]
  A9C00_05125 [ANQ01428.1]
  A9C00_05155 [ANQ01434.1]
GT5
  A9C00_12450 [ANQ02764.1]
GT8
  A9C00_13725 [ANQ03003.1]
  A9C00_13715 [ANQ03001.1]
GT9
  A9C00_13700 [ANQ02998.1]
  A9C00_13740 [ANQ03006.1]
  A9C00_13695 [ANQ02997.1]
GT19
  A9C00_19030 [ANQ03961.1]
GT20
  A9C00_04310 [ANQ01288.1]
GT26
  A9C00_14625 [ANQ03165.1]
GT28
  A9C00_18570 [ANQ03872.1]
GT30
  A9C00_13745 [ANQ03007.1]
GT35
  A9C00_12445 [ANQ02763.1]
  A9C00_12380 [ANQ02750.1]
GT51
  A9C00_07815 [ANQ01921.1]
  A9C00_12260 [ANQ02727.1]
  A9C00_11415 [ANQ02571.1]
  A9C00_18875 [ANQ03930.1]
GT56
  A9C00_14615 [ANQ03163.1]
GT83
  A9C00_06210 [ANQ01630.1]
GT119
  A9C00_21220 [ANQ04367.1]
  A9C00_18565 [ANQ03871.1]
GT120
  A9C00_14620 [ANQ03164.1]
GT121
  A9C00_13705 [ANQ02999.1]
GTnc
  A9C00_05190 [ANQ01441.1]
CE4+GH153
  A9C00_24030 (PgaB) [ANQ04872.1]
  A9C00_23925 (PgaB) [ANQ04855.1]
CE8
  A9C00_21935 [ANQ04487.1]
CE9
  A9C00_21420 [ANQ04399.1]
  A9C00_11045 [ANQ02502.1]
CE11
  A9C00_18600 [ANQ03878.1]
CEnc
  A9C00_17275 [ANQ05169.1]
CBM34+GH13
  A9C00_20120 [ANQ04160.1]
CBM48+GH13
  A9C00_12460 [ANQ02766.1]
  A9C00_12465 [ANQ02767.1]
CBM50
  A9C00_09510 [ANQ02218.1]
  A9C00_04120 [ANQ01251.1]
  A9C00_08415 [ANQ02022.1]
  A9C00_08825 (NlpD) [ANQ02094.1]